Nutrient uptake > phosphorus assimilation > phosphate uptake > phosphate transporter (PHT1)
Pisum sativum, MapMan bin assignment (PLAZA 5.0)

Identifier: 25.3.2.1
Parent bin: Nutrient uptake > phosphorus assimilation > phosphate uptake

Genes assigned to this bin (11):
- Psat0s441g0080
- Psat2g057760
- Psat2g062320
- Psat3g056840
- Psat3g057880
- Psat3g058920
- Psat5g104680
- Psat6g039280
- Psat6g042960
- Psat6g110760
- Psat6g125640
